Organism: Escherichia coli APEC O1. Proteins placed by automatic annotation (unreviewed entries).

Member: dTDP-4-dehydrorhamnose reductase (EC 1.1.1.133). Genes: rmlD (APECO1_1130, A0A0H2Z080)
  dTDP-beta-L-rhamnose + NADP(+) = dTDP-4-dehydro-beta-L-rhamnose + NADPH + H(+) [RHEA:21796]
Member: UDP-N-acetylglucosamine--undecaprenyl-phosphate N-acetylglucosaminephosphotransferase (EC 2.7.8.33). Genes: rfe (APECO1_2690, A0A0H2Z4A2)
  di-trans,octa-cis-undecaprenyl phosphate + UDP-N-acetyl-alpha-D-glucosamine = N-acetyl-alpha-D-glucosaminyl-di-trans,octa-cis-undecaprenyl diphosphate + UMP [RHEA:28090]

Pathway: LPS O-antigen biosynthesis (bacterial outer membrane biogenesis) in Escherichia coli APEC O1.
